Carbon fixation in photosynthetic organisms - Pyrobaculum neutrophilum
KEGG pathway tne00710
Organism: Pyrobaculum neutrophilum (Prokaryotes > Archaea > Thermoproteota > Pyrobaculum)
Genes are placed on KEGG's reference pathway by orthology. The organism may not use every step.
Class: Metabolism > Energy metabolism

CAM (Crassulacean acid metabolism), dark (module M00168, complete in this genome)
1) Phosphoenolpyruvate + CO2 => Oxaloacetate. Orthophosphate + Oxaloacetate <=> H2O + Phosphoenolpyruvate + CO2 (R00345, EC 4.1.1.31). Catalysed by phosphoenolpyruvate carboxylase: Tneu_0418.
2) Oxaloacetate => (S)-Malate. (S)-Malate + NAD+ <=> Oxaloacetate + NADH + H+ (R00342, EC 1.1.1.37). Catalysed by malate dehydrogenase: Tneu_1509.

Further reactions
- 3-Phospho-D-glycerate => 3-Phospho-D-glyceroyl phosphate. ATP + 3-Phospho-D-glycerate <=> ADP + 3-Phospho-D-glyceroyl phosphate (R01512, EC 2.7.2.3). Catalysed by phosphoglycerate kinase: Tneu_0731.
- 3-Phospho-D-glyceroyl phosphate => D-Glyceraldehyde 3-phosphate. D-Glyceraldehyde 3-phosphate + Orthophosphate + NAD+ <=> 3-Phospho-D-glyceroyl phosphate + NADH + H+ (R01061, EC 1.2.1.59). Catalysed by glyceraldehyde-3-phosphate dehydrogenase (NAD(P)+) (phosphorylating): Tneu_0730.
- 3-Phospho-D-glyceroyl phosphate => D-Glyceraldehyde 3-phosphate. D-Glyceraldehyde 3-phosphate + Orthophosphate + NADP+ <=> 3-Phospho-D-glyceroyl phosphate + NADPH + H+ (R01063, EC 1.2.1.59). Catalysed by glyceraldehyde-3-phosphate dehydrogenase (NAD(P)+) (phosphorylating): Tneu_0730.
- D-Glyceraldehyde 3-phosphate <=> Glycerone phosphate (R01015, EC 5.3.1.1). Catalysed by triosephosphate isomerase (TIM): Tneu_0616.
- D-Fructose 6-phosphate + D-Glyceraldehyde 3-phosphate <=> D-Erythrose 4-phosphate + D-Xylulose 5-phosphate (R01067, EC 2.2.1.1). Catalysed by transketolase: Tneu_0789, Tneu_0790.
- Sedoheptulose 7-phosphate + D-Glyceraldehyde 3-phosphate <=> D-Ribose 5-phosphate + D-Xylulose 5-phosphate (R01641, EC 2.2.1.1). Catalysed by transketolase: Tneu_0789, Tneu_0790.
- D-Ribose 5-phosphate <=> D-Ribulose 5-phosphate (R01056, EC 5.3.1.6). Catalysed by ribose 5-phosphate isomerase A: Tneu_0172.

Modules complete in this genome
- CAM (Crassulacean acid metabolism), dark (M00168)
